# alpha-Linolenic acid metabolism - Frankia casuarinae
KEGG pathway fra00592
Organism: Frankia casuarinae (Prokaryotes > Bacteria > Actinomycetota > Frankia)
Genes are placed on KEGG's reference pathway by orthology. The organism may not use every step.
Class: Metabolism > Lipid metabolism

[Reactions]
- 3-Oxo-OPC8-CoA => OPC6-CoA. OPC6-CoA + Acetyl-CoA <=> CoA + 3-Oxo-OPC8-CoA (R07891, EC 2.3.1.16). Catalysed by acetyl-CoA acyltransferase: Francci3_1330, Francci3_2997.
- 3-Oxo-OPC6-CoA => OPC4-CoA. OPC4-CoA + Acetyl-CoA <=> CoA + 3-Oxo-OPC6-CoA (R07895, EC 2.3.1.16). Catalysed by acetyl-CoA acyltransferase: Francci3_1330, Francci3_2997.
- 3-Oxo-OPC4-CoA => (+)-7-Isojasmonic acid CoA. (+)-7-Isojasmonic acid CoA + Acetyl-CoA <=> CoA + 3-Oxo-OPC4-CoA (R07899, EC 2.3.1.16). Catalysed by acetyl-CoA acyltransferase: Francci3_1330, Francci3_2997.
